ADP-L-glycero-beta-D-manno-heptose biosynthesis in Thioalkalivibrio paradoxus ARh 1

Class: Nucleotide-sugar biosynthesis. Proteins placed by automatic annotation (unreviewed entries).

Sub-pathway: ADP-L-glycero-beta-D-manno-heptose from D-glycero-beta-D-manno-heptose 7-phosphate
Step 1 of 4: D-glycero-beta-D-manno-heptose-7-phosphate kinase (EC 2.7.1.167); D-glycero-beta-D-manno-heptose 1-phosphate adenylyltransferase (EC 2.7.7.70). Genes: hldE (THITH_02430, W0DG34)
  D-glycero-beta-D-manno-heptose 7-phosphate + ATP = D-glycero-beta-D-manno-heptose 1,7-bisphosphate + ADP + H(+) [RHEA:27473]
  D-glycero-beta-D-manno-heptose 1-phosphate + ATP + H(+) = ADP-D-glycero-beta-D-manno-heptose + diphosphate [RHEA:27465]
Step 4 of 4: ADP-glyceromanno-heptose 6-epimerase (EC 5.1.3.20). Genes: rfaD (THITH_02435, W0DJA3)
  ADP-D-glycero-beta-D-manno-heptose = ADP-L-glycero-beta-D-manno-heptose [RHEA:17577]
